Cobalamin transport and metabolism - Oleispira antarctica
KEGG pathway oai04980
Organism: Oleispira antarctica (Prokaryotes > Bacteria > other Gammaproteobacteria > Oleispira)
Derived from the reference map by orthology, which does not show that the pathway is active here.
Class: Organismal Systems > Digestive system

Interactions and regulation (reference wiring, genes placed by orthology):
Key: -> activation, -| inhibition, => induced expression, =| repressed expression, --- binding, -+- dissociation, ..> indirect effect, -/- lost interaction, ... state change.
OLEAN_C29730 [MMAB] -> Cob(II)alamin (binding/association)
Cobamide coenzyme -> OLEAN_C10510 [MUT]
Cobamide coenzyme --- OLEAN_C10520 [MMAA]
OLEAN_C10520 [MMAA] --- OLEAN_C10510 [MUT]

Genes:
OLEAN_C29730: ATP-cobalamin adenosyltransferase [K00798; EC 2.5.1.17]
OLEAN_C10520: Arginine/ornithine transport system ATPase [K07588; EC 3.6.5.-]
OLEAN_C10510: Methylmalonyl-CoA mutase [K01847; EC 5.4.99.2]
metH (OLEAN_C20310): Methionine synthase (5-methyltetrahydrofolate--homocysteine methyltransferase) [K00548; EC 2.1.1.13]
